ATP-dependent chromatin remodeling - Pteropus alecto (black flying fox)
KEGG pathway pale03082
Organism: Pteropus alecto (black flying fox) (Eukaryotes > Animals > Mammals > Chiroptera)
Projected from a reference pathway through KEGG orthologs, so not all of it need apply to this organism.
Class: Genetic Information Processing > Chromosome

Genes
* POLE3 (102880775): DNA polymerase epsilon subunit 3 [K02326; EC 2.7.7.7]
* RUVBL1 (102896512): ruvB-like 1 isoform X1 [K04499; EC 5.6.2.4]
* UCHL5 (102877838): ubiquitin carboxyl-terminal hydrolase isozyme L5 isoform X1 [K05610; EC 3.4.19.12]
* ACTG1 (102884158): actin, cytoplasmic 2 [K05692]
* ACTB (102884469): actin, cytoplasmic 1 [K05692]
* HDAC2 (102878536): histone deacetylase 2 [K06067; EC 3.5.1.98]
* HDAC1 (102890938): histone deacetylase 1 [K06067; EC 3.5.1.98]
* TRRAP (102898542): transformation/transcription domain-associated protein isoform X1 [K08874]
* YY1 (102877957): transcriptional repressor protein YY1 [K09201]
* YY2 (102879582): transcription factor YY2 [K09201]
* RBBP4 (102888702): histone-binding protein RBBP4 isoform X1 [K10752]
* 102878011: histone H2A type 2-C [K11251]
* 102878774: histone H2A type 1-A [K11251]
* 102878839: histone H2A.Z isoform X1 [K11251]
* 102880043: core histone macro-H2A.1 isoform X3 [K11251]
* 102882728: histone H2A-Bbd type 2/3 [K11251]
* 102883727: histone H2A.J [K11251]
* 102884335: histone H2A-Bbd type 1 [K11251]
* 102887943: histone H2A-Bbd type 2/3 [K11251]
* 102888939: histone H2A type 1-H-like [K11251]
* 102890692: histone H2A type 1-H-like [K11251]
* 102890931: histone H2A type 1-H-like [K11251]
* 102891174: histone H2A type 1 [K11251]
* 102892389: histone H2A type 1 isoform X1 [K11251]
* 102893172: core histone macro-H2A.2 [K11251]
* 102893497: histone H2AX [K11251]
* 102894857: histone H2A type 1-like [K11251]
* 102895367: histone H2A type 2-C-like [K11251]
* 102895873: histone H2A type 1 [K11251]
* 102897868: histone H2A type 1-like [K11251]
* 102898032: histone H2A-Bbd type 1 [K11251]
* 102898604: histone H2A type 2-A [K11251]
* KAT5 (102887245): histone acetyltransferase KAT5 isoform X1 [K11304; EC 2.3.1.48]
* ING3 (102882550): inhibitor of growth protein 3 [K11319]
* EP400 (102892751): LOW QUALITY PROTEIN: E1A-binding protein p400 [K11320; EC 5.6.2.-]
* BRD8 (102895794): bromodomain-containing protein 8 isoform X3 [K11321]
* EPC2 (102892628): enhancer of polycomb homolog 2 isoform X1 [K11322]
* EPC1 (102894578): enhancer of polycomb homolog 1 isoform X1 [K11322]
* DMAP1 (102885172): DNA methyltransferase 1-associated protein 1 [K11324]
* RUVBL2 (102884370): ruvB-like 2 isoform X1 [K11338; EC 5.6.2.3]
* MORF4L1 (102889615): mortality factor 4-like protein 1 [K11339]
* 102896269: actin-like protein 6A [K11340]
* 102896523: actin-like protein 6A [K11340]
* YEATS4 (102885467): YEATS domain-containing protein 4 isoform X1 [K11341]
* 102880552: LOW QUALITY PROTEIN: mortality factor 4-like protein 2 [K11342]
* MORF4L2 (102893845): LOW QUALITY PROTEIN: mortality factor 4-like protein 2 [K11342]
* MRGBP (102893693): MRG/MORF4L-binding protein [K11343]
* MEAF6 (102897635): chromatin modification-related protein MEAF6 isoform X1 [K11344]
* MBD2 (102894340): methyl-CpG-binding domain protein 2 [K11590]
* MBD3 (102881496): methyl-CpG-binding domain protein 3 [K11591]
* CHD3 (102891562): chromodomain-helicase-DNA-binding protein 3 isoform X1 [K11642; EC 5.6.2.-]
* CHD4 (102889157): chromodomain-helicase-DNA-binding protein 4 isoform X1 [K11643; EC 5.6.2.-]
* SMARCA4 (102889041): transcription activator BRG1 isoform X2 [K11647; EC 5.6.2.-]
* SMARCB1 (102881630): SWI/SNF-related matrix-associated actin-dependent regulator of chromatin subfamily B member 1 isoform X1 [K11648]
* SMARCC1 (102894909): SWI/SNF complex subunit SMARCC1 [K11649]
* SMARCC2 (102898574): SWI/SNF complex subunit SMARCC2 [K11649]
* SMARCD1 (102881039): SWI/SNF-related matrix-associated actin-dependent regulator of chromatin subfamily D member 1 [K11650]
* SMARCD3 (102889848): SWI/SNF-related matrix-associated actin-dependent regulator of chromatin subfamily D member 3 isoform X1 [K11650]
* SMARCD2 (102898178): SWI/SNF-related matrix-associated actin-dependent regulator of chromatin subfamily D member 2 [K11650]
* SMARCE1 (102878867): SWI/SNF-related matrix-associated actin-dependent regulator of chromatin subfamily E member 1 isoform X3 [K11651]
* ACTL6B (102883939): actin-like protein 6B [K11652]
* ARID1B (102885261): AT-rich interactive domain-containing protein 1B isoform X1 [K11653]
* ARID1A (102890374): AT-rich interactive domain-containing protein 1A isoform X1 [K11653]
* SMARCA5 (102880990): SWI/SNF-related matrix-associated actin-dependent regulator of chromatin subfamily A member 5 [K11654; EC 5.6.2.-]
* BAZ1A (102893252): bromodomain adjacent to zinc finger domain protein 1A isoform X3 [K11655]
* CHRAC1 (102878991): chromatin accessibility complex protein 1 [K11656]
* RSF1 (102885817): remodeling and spacing factor 1 [K11657]
* BAZ1B (102893025): tyrosine-protein kinase BAZ1B [K11658]
* RBBP7 (102885427): histone-binding protein RBBP7 isoform X1 [K11659]
* MTA1 (102892236): metastasis-associated protein MTA1 [K11660]
* MTA2 (102892339): LOW QUALITY PROTEIN: metastasis-associated protein MTA2 [K11660]
* MTA3 (102896171): metastasis-associated protein MTA3 isoform X1 [K11660]
* SRCAP (102881386): helicase SRCAP isoform X1 [K11661; EC 5.6.2.-]
* ACTR6 (102897195): actin-related protein 6 isoform X1 [K11662]
* ZNHIT1 (102878581): zinc finger HIT domain-containing protein 1 isoform X1 [K11663]
* VPS72 (102889099): vacuolar protein sorting-associated protein 72 homolog [K11664]
* INO80 (102891316): DNA helicase INO80 [K11665; EC 5.6.2.-]
* INO80B (102886870): INO80 complex subunit B [K11666]
* INO80C (102883417): INO80 complex subunit C isoform X1 [K11667]
* INO80D (102885371): INO80 complex subunit D [K11668]
* INO80E (102892518): INO80 complex subunit E isoform X1 [K11669]
* TFPT (102887479): TCF3 fusion partner [K11670]
* NFRKB (102886130): nuclear factor related to kappa-B-binding protein isoform X1 [K11671]
* ACTR5 (102877932): actin-related protein 5 [K11672]
* ACTR8 (102891473): actin-related protein 8 isoform X2 [K11673]
* MCRS1 (102883741): microspherule protein 1 isoform X4 [K11674]
* BRD7 (102881366): bromodomain-containing protein 7 [K11723]
* SMARCA1 (102883908): LOW QUALITY PROTEIN: probable global transcription activator SNF2L1 [K11727; EC 5.6.2.-]
* BPTF (102893827): nucleosome-remodeling factor subunit BPTF isoform X9 [K11728]
* PBRM1 (102895944): LOW QUALITY PROTEIN: protein polybromo-1 [K11757]
* ARID2 (102878751): AT-rich interactive domain-containing protein 2 isoform X1 [K11765]
* DPF2 (102890233): zinc finger protein ubi-d4 isoform X1 [K13196]
* BAZ2A (102882202): bromodomain adjacent to zinc finger domain protein 2A isoform X3 [K15224]
* SS18L1 (102891967): calcium-responsive transactivator isoform X1 [K15623]
* SS18 (102894848): protein SSXT isoform X4 [K15623]
* BRD9 (102891627): bromodomain-containing protein 9 [K22184]
* PHF10 (102881131): PHD finger protein 10 isoform X1 [K22197]
* DPF3 (102882191): zinc finger protein DPF3 [K22198]
* DPF1 (102888819): zinc finger protein neuro-d4 isoform X2 [K22198]
* GATAD2B (102879620): transcriptional repressor p66-beta isoform X1 [K23194]
* GATAD2A (102890534): transcriptional repressor p66-alpha isoform X1 [K23194]
* PHF6 (102885460): PHD finger protein 6 isoform X1 [K23310]
* BACC1 (102897967): chromatin complexes subunit BAP18 isoform X1 [K23406]
* BCL7A (102878140): B-cell CLL/lymphoma 7 protein family member A isoform X1 [K25605]
* BCL7C (102883571): B-cell CLL/lymphoma 7 protein family member C [K25605]
* BCL7B (102892782): B-cell CLL/lymphoma 7 protein family member B isoform X2 [K25605]
* BICRA (102889954): LOW QUALITY PROTEIN: BRD4-interacting chromatin-remodeling complex-associated protein [K25612]
* BICRAL (102878879): BRD4-interacting chromatin-remodeling complex-associated protein-like [K25613]
* 102886617: cat eye syndrome critical region protein 2 [K25830]
* BAZ2B (102883172): bromodomain adjacent to zinc finger domain protein 2B isoform X4 [K26167]
* CDK2AP1 (102898418): cyclin-dependent kinase 2-associated protein 1 [K26454]
* CDK2AP2 (102889562): cyclin-dependent kinase 2-associated protein 2 [K26455]
